Cell cycle > mitosis and meiosis > sister chromatid separation > cohesin establishment
Ostreococcus lucimarinus, MapMan bin assignment (Mercator4 X4, Ensembl Plants 39)

Identifier: 13.3.5.3
Parent bin: Cell cycle > mitosis and meiosis > sister chromatid separation
Child terms with annotated genes: Cell cycle > mitosis and meiosis > sister chromatid separation > cohesin establishment > WAPL cohesin cofactor (1); Cell cycle > mitosis and meiosis > sister chromatid separation > cohesin establishment > PDS5 cohesin cofactor (1); Cell cycle > mitosis and meiosis > sister chromatid separation > cohesin establishment > CTF7 N-acetyltransferase cohesin cofactor (1)

Cell cycle > mitosis and meiosis > sister chromatid separation > cohesin establishment > WAPL cohesin cofactor (1):
- OSTLU_26474 (hypothetical protein)

Cell cycle > mitosis and meiosis > sister chromatid separation > cohesin establishment > PDS5 cohesin cofactor (1):
OSTLU_13959

Cell cycle > mitosis and meiosis > sister chromatid separation > cohesin establishment > CTF7 N-acetyltransferase cohesin cofactor (1):
OSTLU_26249
